MapMan bin: Photosynthesis > photophosphorylation > chlororespiration > NADH dehydrogenase-like (NDH) complex > subcomplex B > component PnsB4/NDF6
Species: Gossypium hirsutum
Database: MapMan bin assignment (PLAZA 5.0)
Identifier: 1.1.8.1.3.4
Parent bin: Photosynthesis > photophosphorylation > chlororespiration > NADH dehydrogenase-like (NDH) complex > subcomplex B

Genes assigned to this bin (2):
- Gohir.A03G067300
- Gohir.D03G093800
